# Carbohydrate metabolism > nucleotide sugar biosynthesis > UDP-D-glucuronic acid biosynthesis > myo-inositol oxidation pathway (MIOP) > multifunctional UDP-monosaccharide pyrophosphorylase

Organism: Chara braunii
Source: MapMan bin assignment (PLAZA 5.0)

Genes assigned to this bin (1):
- CBR_g38016

Identifier: 3.13.3.2.3
Parent bin: Carbohydrate metabolism > nucleotide sugar biosynthesis > UDP-D-glucuronic acid biosynthesis > myo-inositol oxidation pathway (MIOP)
